Pathway: Ascorbate and aldarate metabolism - Usitatibacter rugosus
KEGG pathway uru00053
Organism: Usitatibacter rugosus (Prokaryotes > Bacteria > Betaproteobacteria > Usitatibacter)
Genes are placed on KEGG's reference pathway by orthology. The organism may not use every step.
Class: Metabolism > Carbohydrate metabolism

UDP-GlcA/GalA biosynthesis, UDP-Glc => UDP-GlcA => UDP-GalA (module M00999, complete in this genome)
Step 1: UDP-glucose => UDP-glucuronate. UDP-glucose + H2O + 2 NAD+ <=> UDP-glucuronate + 2 NADH + 2 H+ (R00286, EC 1.1.1.22). Catalysed by UDPglucose 6-dehydrogenase: rkpK (DSM104443_02630).
Step 2: UDP-glucuronate <=> UDP-D-galacturonate (R01385, EC 5.1.3.6). Catalysed by UDP-glucuronate 4-epimerase: wbgU (DSM104443_02770).

Further reactions
L-Gulonate <=> L-Gulono-1,4-lactone. L-Gulono-1,4-lactone + H2O <=> L-Gulonate (R02933, EC 3.1.1.17). Catalysed by gluconolactonase: DSM104443_00883, gnl_1 (DSM104443_01145), gnl_2 (DSM104443_03940).
D-Glucarate <=> 5-Dehydro-4-deoxy-D-glucarate. D-Glucarate <=> 5-Dehydro-4-deoxy-D-glucarate + H2O (R02752, EC 4.2.1.40). Catalysed by glucarate dehydratase: gudD (DSM104443_02285).
2,5-Dioxopentanoate <=> 2-Oxoglutarate. 2,5-Dioxopentanoate + NADP+ + H2O <=> 2-Oxoglutarate + NADPH + H+ (R00264, EC 1.2.1.26). Catalysed by 2,5-dioxopentanoate dehydrogenase: lhpG (DSM104443_02578).
5-Dehydro-4-deoxy-D-glucarate <=> 2-Hydroxy-3-oxopropanoate + Pyruvate. 5-Dehydro-4-deoxy-D-glucarate <=> Pyruvate + 2-Hydroxy-3-oxopropanoate (R02754, EC 4.1.2.20). Catalysed by 2-dehydro-3-deoxyglucarate aldolase: garL (DSM104443_03942).
2-Hydroxy-3-oxopropanoate + Pyruvate <=> 2-Dehydro-3-deoxy-D-glucarate (R03277, EC 4.1.2.20). Catalysed by 2-dehydro-3-deoxyglucarate aldolase: garL.
D-Glucarate <=> 2-Dehydro-3-deoxy-D-glucarate. D-Glucarate <=> 2-Dehydro-3-deoxy-D-glucarate + H2O (R08056, EC 4.2.1.40). Catalysed by glucarate dehydratase: gudD.
2-Dehydro-3-deoxy-L-arabinonate <=> 2,5-Dioxopentanoate. 2-Dehydro-3-deoxy-L-arabinonate <=> 2,5-Dioxopentanoate + H2O (R02278, EC 4.2.1.43). Catalysed by 2-keto-3-deoxy-L-arabinonate dehydratase: araD_1 (DSM104443_00662).
D-Galacturonate => D-Galactaro-1,5-lactone. D-Galacturonate + NAD+ <=> D-Galactaro-1,5-lactone + NADH + H+ (R10841, EC 1.1.1.203). Catalysed by uronate dehydrogenase: udh_1 (DSM104443_01146), udh_2 (DSM104443_02050).
D-Galactaro-1,5-lactone <=> D-Galactaro-1,4-lactone (R10846, EC 5.4.1.4). Catalysed by D-galactarolactone isomerase: pmdD_1 (DSM104443_00896), pmdD_3 (DSM104443_02549).
L-Arabinonate <=> 2-Dehydro-3-deoxy-L-arabinonate. L-Arabinonate <=> 2-Dehydro-3-deoxy-L-arabinonate + H2O (R02522, EC 4.2.1.25). Catalysed by L-arabonate dehydrase: araC_2 (DSM104443_01672).

Modules complete in this genome
UDP-GlcA/GalA biosynthesis, UDP-Glc => UDP-GlcA => UDP-GalA (M00999)
